Menaquinone biosynthesis in Nitrospira defluvii

Genome GCA_000196815.1 (Other_Bacteria); 4 of 12 orthologous groups present.

- MenH, 2-succinyl-6-hydroxy-2,4-cyclohexadiene-1-carboxylate synthase (COG0596; EC 4.2.99.20): NIDE0745 (CBK40513.1, 360 aa), NIDE1203 (CBK40960.1, 294 aa), NIDE2599 (CBK42305.1, 300 aa), NIDE3554 (CBK43238.1, 267 aa)
- MenE/FadK, O-succinylbenzoic acid-CoA ligase (COG0318; EC 6.2.1.26): NIDE1185 (CBK40942.1, 1132 aa), NIDE1742 (CBK41474.1, 3120 aa), NIDE2150 (CBK41870.1, 1907 aa), NIDE2151 (CBK41871.1, 214 aa), NIDE2692 (CBK42398.1, 521 aa), NIDE3105 (CBK42801.1, 571 aa), NIDE3128 (CBK42822.1, 570 aa)
- FadM, 1,4-dihydroxy-2-naphthoyl-CoA hydrolase (COG0824; EC 3.1.2.28): NIDE4308 (CBK43969.1, 133 aa)
- MtnN, Futalosine hydrolase (COG0775; EC 3.2.2.26): NIDE0862 (CBK40628.1, 267 aa)
Not found in this genome: MenF (COG1169), MenD (COG1165), MenC (COG1441), MenB (COG0447), MenA (COG1575), MqnA (COG1427), Add (COG1816), MqnD (COG2107)
